Organism: Oceanodroma tethys. Proteins placed by automatic annotation (unreviewed entries).

Member: tRNA(Phe) 7-[(3-amino-3-carboxypropyl)-4-demethylwyosine(37)-N(4)]-methyltransferase (EC 2.1.1.282). Genes: Tyw3 (HYDTET_R05644, A0A7K9MUW1)
  4-demethyl-7-[(3S)-3-amino-3-carboxypropyl]wyosine(37) in tRNA(Phe) + S-adenosyl-L-methionine = 7-[(3S)-3-amino-3-carboxypropyl]wyosine(37) in tRNA(Phe) + S-adenosyl-L-homocysteine + H(+) [RHEA:36635]
Member: tRNA(Phe) {7-[3-amino-3-(methoxycarbonyl)propyl]wyosine(37)-N}-methoxycarbonyltransferase (EC 2.3.1.231); tRNA(Phe) [7-(3-amino-3-carboxypropyl)wyosine(37)-O]-methyltransferase (EC 2.1.1.290). Genes: Lcmt2 (HYDTET_R01345, A0A7K9M5V0)
  7-[(3S)-(3-amino-3-methoxycarbonyl)propyl]wyosine(37) in tRNA(Phe) + S-adenosyl-L-methionine + CO2 = wybutosine(37) in tRNA(Phe) + S-adenosyl-L-homocysteine + 2 H(+) [RHEA:37119]
  7-[(3S)-3-amino-3-carboxypropyl]wyosine(37) in tRNA(Phe) + S-adenosyl-L-methionine = 7-[(3S)-(3-amino-3-methoxycarbonyl)propyl]wyosine(37) in tRNA(Phe) + S-adenosyl-L-homocysteine [RHEA:36903]
Other members. Genes: Tyw1 (HYDTET_R10958, A0A7K9M5B7)

Pathway: wybutosine-tRNA(Phe) biosynthesis (trna modification) in Oceanodroma tethys.
